LPS lipid A biosynthesis in Sphingomonas piscis

Class: Bacterial outer membrane biogenesis. Proteins placed by automatic annotation (unreviewed entries).

Member: glucosamine-1-phosphate N-acetyltransferase (EC 2.3.1.157); UDP-N-acetylglucosamine diphosphorylase (EC 2.7.7.23). Genes: glmU (G7077_11885, A0A6G7YRZ7)
  alpha-D-glucosamine 1-phosphate + acetyl-CoA = N-acetyl-alpha-D-glucosamine 1-phosphate + CoA + H(+) [RHEA:13725]
  N-acetyl-alpha-D-glucosamine 1-phosphate + UTP + H(+) = UDP-N-acetyl-alpha-D-glucosamine + diphosphate [RHEA:13509]
